DUMP biosynthesis in Acinetobacter haemolyticus CIP 64.3 = MTCC 9819

Class: Pyrimidine metabolism. Proteins placed by automatic annotation (unreviewed entries).

Sub-pathway: dUMP from dCTP (dUTP route)
Step 1 of 2: dCTP deaminase (EC 3.5.4.13). Genes: dcd (F927_01629, N9GLV5)
  dCTP + H2O + H(+) = dUTP + NH4(+) [RHEA:22680]
Step 2 of 2: dUTP diphosphatase (EC 3.6.1.23). Genes: dut (F927_01743, N9GMD1)
  dUTP + H2O = dUMP + diphosphate + H(+) [RHEA:10248]
